MapMan bin: Coenzyme metabolism > prenylquinone biosynthesis > plastoquinone biosynthesis
Species: Lolium perenne
Database: MapMan bin assignment (PLAZA 5.0)
Identifier: 7.8.4
Parent bin: Coenzyme metabolism > prenylquinone biosynthesis
Child terms with annotated genes: Coenzyme metabolism > prenylquinone biosynthesis > plastoquinone biosynthesis > homogentisate solanesyltransferase (HST) (1); Coenzyme metabolism > prenylquinone biosynthesis > plastoquinone biosynthesis > MSBQ-methyltransferase (APG1) (4)

Coenzyme metabolism > prenylquinone biosynthesis > plastoquinone biosynthesis > homogentisate solanesyltransferase (HST) (1):
- V3.Lp_chr1_0G15506

Coenzyme metabolism > prenylquinone biosynthesis > plastoquinone biosynthesis > MSBQ-methyltransferase (APG1) (4):
- V3.Lp_chr3_0G2668
- V3.Lp_chr3_0G2670
- V3.Lp_chr5_0G2534
- V3.Lp_chr2_0G10978
